Organism: Pseudomonas vranovensis. Proteins placed by automatic annotation (unreviewed entries).

Sub-pathway: CDP-diacylglycerol from sn-glycerol 3-phosphate
Step 1 of 3: glycerol-3-phosphate 1-O-acyltransferase (EC 2.3.1.15). Genes: plsB (BHU25_10585, A0A423DSD1)
  sn-glycerol 3-phosphate + an acyl-CoA = a 1-acyl-sn-glycero-3-phosphate + CoA [RHEA:15325]
Step 2 of 3: 1-acylglycerol-3-phosphate O-acyltransferase (EC 2.3.1.51). Genes: BHU25_20370 (A0A423D4S5)
  a 1-acyl-sn-glycero-3-phosphate + an acyl-CoA = a 1,2-diacyl-sn-glycero-3-phosphate + CoA [RHEA:19709]
Step 3 of 3: phosphatidate cytidylyltransferase (EC 2.7.7.41). Genes: BHU25_10685 (A0A423DSF0)
  a 1,2-diacyl-sn-glycero-3-phosphate + CTP + H(+) = a CDP-1,2-diacyl-sn-glycerol + diphosphate [RHEA:16229]

Pathway: CDP-diacylglycerol biosynthesis (phospholipid metabolism) in Pseudomonas vranovensis.
